# Scarf2
Organism: Mus musculus (translated from human by orthology)
Evidence: text mining, prediction, high-throughput screens or automatic expansion of pathway diagrams; not curated as such by hand
Identifier: P59222
Protein name: Scavenger receptor class F member 2

Text-mined or predicted regulation:
Transcription factors without a cited paper, each regulates transcription of Scarf2: Cebpa, Ctcf, Ets1, Fos [PAZAR, DoRothEA confidence D]; Klf13, Mbd2, Neurod1, Setdb1, Thap1, Zbtb7a [ReMap, DoRothEA confidence D]; Znf263 [ENCODE-proximal, PAZAR, DoRothEA confidence D]